Asparagine biosynthesis in Pluralibacter gergoviae FB2

Genome GCF_000757785.1 (Gammaproteobacteria); 2 of 2 orthologous groups present.

- AsnA, Asparagine synthetase A (COG2502; EC 6.3.1.1): LG71_RS04255 (WP_043081448.1, 330 aa)
- AsnB, Asparagine synthetase B (glutamine-hydrolyzing) (COG0367; EC 6.3.5.4): LG71_RS21120 (WP_043085234.1, 554 aa)
